Chromatin organisation > post-translational histone modification > histone lysine methylation > class-I histone methyltransferase activities > PRC2 histone methylation complex > VRN/FIS/EMF core subcomplexes > catalytic component CLF/SWN/MEA
Prasinoderma coloniale, MapMan bin assignment (PLAZA 5.0)

Identifier: 12.3.3.2.1.1.4
Parent bin: Chromatin organisation > post-translational histone modification > histone lysine methylation > class-I histone methyltransferase activities > PRC2 histone methylation complex > VRN/FIS/EMF core subcomplexes

Genes assigned to this bin (1):
- PRCOL_00002866
